MapMan bin: Nutrient uptake > nitrogen assimilation > nitrate assimilation > nitrate reductase
Species: Medicago truncatula
Database: MapMan bin assignment (PLAZA 5.0)
Identifier: 25.1.3.1
Parent bin: Nutrient uptake > nitrogen assimilation > nitrate assimilation

Genes assigned to this bin (3):
- Medtr3g073180
- Medtr3g073150
- Medtr5g059820
